Target: Mcfd2
Organism: Mus musculus (translated from human by orthology)
Identifier: Q8K5B2
Protein name: Multiple coagulation factor deficiency protein 2 homolog

Regulation collected from pathway and interaction resources:
Lman1 (Protein ERGIC-53) acts on Mcfd2 [BioGRID, CellTalkDB, DIP, HINT, HPRD, IntAct, Lit-BM-17, SPIKE; PMID 12717434, 20138881, 20142513, 16304051, 17971482, 19787799, 24498414, 32356523, 33961781, 35271311, 38493152]
Ar (Androgen receptor) regulates transcription of Mcfd2 [HTRIdb; PMID 20610535]